DNA replication in Paracoccidioides brasiliensis

Class: Genetic information processing. Proteins placed by automatic annotation (unreviewed entries).

Member: ribonucleoside-diphosphate reductase (EC 1.17.4.1). Genes: PADG_04510 (C1GBY8)
  a 2'-deoxyribonucleoside 5'-diphosphate + [thioredoxin]-disulfide + H2O = a ribonucleoside 5'-diphosphate + [thioredoxin]-dithiol [RHEA:23252]
